# Lrrc51
Organism: Rattus norvegicus (translated from human by orthology)
Evidence: text mining, prediction, high-throughput screens or automatic expansion of pathway diagrams; not curated as such by hand
Identifier: B6CZ61
Protein name: Leucine-rich repeat-containing protein 51

Text-mined or predicted regulation:
- E2f4 regulates transcription of Lrrc51 [HTRIdb, PAZAR, DoRothEA confidence D; PMID 17531812]
- Transcription factors without a cited paper, each regulates transcription of Lrrc51: A0A8I5ZMQ8, Ets1, Fos, Tfap2c [PAZAR, DoRothEA confidence D]; A6K2T4 [ENCODE-proximal]; Foxa1 [JASPAR, PAZAR, DoRothEA confidence C]; Nfya [ReMap, DoRothEA confidence D]